A KEGG organism pathway
Organism: Fulvivirga lutea (Prokaryotes > Bacteria > Bacteroidota > Fulvivirga)
The steps and any description are KEGG's general ones. This genome's genes are matched to them by orthology.

## Genes
* JR347_04340: GIY-YIG nuclease family protein [K02342; EC 2.7.7.7]
* JR347_05160: 3'-5' exonuclease [K02342; EC 2.7.7.7]
* JR347_14295: 3'-5' exonuclease [K02342; EC 2.7.7.7]
* dnaE (JR347_09840): DNA polymerase III subunit alpha [K02337; EC 2.7.7.7]
* dnaX (JR347_00670): DNA polymerase III subunit gamma/tau [K02343; EC 2.7.7.7]
* JR347_07430: DNA polymerase III subunit delta [K02341; EC 2.7.7.7]
* holA (JR347_14090): DNA polymerase III subunit delta [K02340; EC 2.7.7.7]
* dnaN (JR347_15990): DNA polymerase III subunit beta [K02338; EC 2.7.7.7]
* dnaB (JR347_14285): replicative DNA helicase [K02314; EC 5.6.2.3]
* dnaG (JR347_09060): DNA primase [K02316; EC 2.7.7.101]
* JR347_02490: single-stranded DNA-binding protein [K03111]
* ssb (JR347_04630): single-stranded DNA-binding protein [K03111]
* ssb (JR347_09750): single-stranded DNA-binding protein [K03111]
* rnhA (JR347_00775): ribonuclease HI [K03469; EC 3.1.26.4]
* JR347_01085: ribonuclease HII [K03470; EC 3.1.26.4]
* polA (JR347_03520): DNA polymerase I [K02335; EC 2.7.7.7]
* ligA (JR347_12295): NAD-dependent DNA ligase LigA [K01972; EC 6.5.1.2]

This pathway is DNA replication - Fulvivirga lutea.
KEGG pathway fuv03030
Class: Genetic Information Processing > Replication and repair
